Lipid metabolism > sphingolipid biosynthesis > serine C-palmitoyltransferase complex
Setaria italica, MapMan bin assignment (PLAZA 5.0)

Identifier: 5.4.1
Parent bin: Lipid metabolism > sphingolipid biosynthesis
Child terms with annotated genes: Lipid metabolism > sphingolipid biosynthesis > serine C-palmitoyltransferase complex > catalytic subunit LCB1 (1); Lipid metabolism > sphingolipid biosynthesis > serine C-palmitoyltransferase complex > catalytic subunit LCB2 (2); Lipid metabolism > sphingolipid biosynthesis > serine C-palmitoyltransferase complex > small regulatory subunit ssSPT (3)

Lipid metabolism > sphingolipid biosynthesis > serine C-palmitoyltransferase complex > catalytic subunit LCB1 (1):
Seita.9G467500

Lipid metabolism > sphingolipid biosynthesis > serine C-palmitoyltransferase complex > catalytic subunit LCB2 (2):
Seita.5G438700, Seita.8G132400

Lipid metabolism > sphingolipid biosynthesis > serine C-palmitoyltransferase complex > small regulatory subunit ssSPT (3):
- Seita.2G120000
- Seita.2G120100
- Seita.7G169000
